Organism: Listeria fleischmannii 1991. Proteins placed by automatic annotation (unreviewed entries).

Sub-pathway: acetyl-CoA from acetate
Step 1 of 2: acetate kinase (EC 2.7.2.1). Genes: ackA (X560_0504, A0A0J8GJ87)
  acetate + ATP = acetyl phosphate + ADP [RHEA:11352]

Pathway: acetyl-CoA biosynthesis (metabolic intermediate biosynthesis) in Listeria fleischmannii 1991.
